AGORA2 Bacteroides uniformis str 3978 T3 i: Drug metabolism
Organism: Bacteroides uniformis str 3978 T3 i
6 reactions.

- ATP [cytosol] + H2O [cytosol] + potassium [periplasm] -> ADP [cytosol] + H+ [periplasm] + potassium [cytosol] + phosphate [cytosol]. H+/K+ Gastric/Non-Gastric P-ATPase And ABC ATPase, periplasmatic (EC 3.6.3.10, 3.6.3.12), no gene assigned.
- 2 H2O + Kestose (2 fru, 1 glc inulin-type fructo-oligosaccharide) -> 2 D-Fructose + D-glucose in the periplasm. Beta-2-1 fructan degradation, extracellular, periplasmatic, no gene assigned.
- 4 H2O + Kestopentaose (4 fru, 1 glc inulin-type fructo-oligosaccharide) -> 4 D-Fructose + D-glucose in the periplasm. Beta-2-1 fructan degradation, extracellular, periplasmatic, no gene assigned.
- 3 H2O + Kestotetraose (3 fru, 1 glc inulin-type fructo-oligosaccharide) -> 3 D-Fructose + D-glucose in the periplasm. Beta-2-1 fructan degradation, extracellular, periplasmatic, no gene assigned.
- 527 H2O + Oat spelt xylan -> 528 aldehydo-D-xylose in the periplasm. Xylan degradation, assumed extracellular, periplasmatic, no gene assigned.
- 1133 H2O + Xyloglucan -> 6 L-arabinose + 60 L-fucose + 108 D-Galactose + 600 D-glucose + 360 aldehydo-D-xylose in the periplasm. Xyluglucan degradation, gut microbiota specific, periplasmatic, no gene assigned.